LPS lipid A biosynthesis in Sphingomonas sanxanigenens DSM 19645 = NX02

Class: Bacterial outer membrane biogenesis. Proteins placed by automatic annotation (unreviewed entries).

Member: glucosamine-1-phosphate N-acetyltransferase (EC 2.3.1.157); UDP-N-acetylglucosamine diphosphorylase (EC 2.7.7.23). Genes: glmU (NX02_10555, W0ABY9)
  alpha-D-glucosamine 1-phosphate + acetyl-CoA = N-acetyl-alpha-D-glucosamine 1-phosphate + CoA + H(+) [RHEA:13725]
  N-acetyl-alpha-D-glucosamine 1-phosphate + UTP + H(+) = UDP-N-acetyl-alpha-D-glucosamine + diphosphate [RHEA:13509]
